One subsystem of EMBL GEMs Streptomyces auratus AGR0001, a genome-scale metabolic model of Streptomyces auratus AGR0001: 4 reactions and 4 genes.
The model file names no subsystems; reactions are grouped by the subsystem or pathway that their identifiers have in BiGG, VMH, KEGG or MetaCyc, so a group may be only a fragment of its pathway.

reaction | equation | compartment | EC | gene rule | PMID
2-oxoglutarate synthase (rev) | 2-Oxoglutarate + CoA + H+ + Oxidized ferredoxin -> CO2 + Succinyl-CoA + Reduced ferredoxin | cytosol | 1.2.7.3 | - | -
Pyruvate carboxylase | ATP + Bicarbonate + Pyruvate -> ADP + H+ + Oxaloacetate + Phosphate | cytosol | 6.4.1.1 | WP_006606885.1 or WP_040898164.1 | -
Pyruvate dehydrogenase (dihydrolipoamide dehydrogenase) reversible | NAD+ + Dihydrolipoamide -> H+ + NADH + Lipoamide | cytosol | 1.8.1.4 | WP_006603551.1 and WP_006605340.1 | -
Oxoglutarate dehydrogenase (lipoamide) | 2-Oxoglutarate + H+ + Lipoamide <-> CO2 + S Succinyldihydrolipoamide | cytosol | 1.2.4.2 | - | -

Subsystem: TCA cycle